MapMan bin: Protein modification > phosphorylation > protein serine/threonine phosphatase superfamily > PPM/PP2C Mn/Mg-dependent phosphatase families > clade A phosphatase
Species: Panicum hallii
Database: MapMan bin assignment (PLAZA 5.0)
Identifier: 18.4.25.2.1
Parent bin: Protein modification > phosphorylation > protein serine/threonine phosphatase superfamily > PPM/PP2C Mn/Mg-dependent phosphatase families

Genes assigned to this bin (11):
Pahal.2G229200, Pahal.3G154400, Pahal.3G174000, Pahal.3G199000, Pahal.3G253600, Pahal.5G092500, Pahal.5G222400, Pahal.5G258600, Pahal.5G268700, Pahal.6G004900, Pahal.9G518100
